Carbohydrate-active enzymes of one genome, by CAZy family (locus or protein name [GenBank protein]).
Glycoside Hydrolases (GH) in 67 proteins; GlycosylTransferases (GT) in 67 proteins; Polysaccharide Lyases (PL) in 1 proteins; Carbohydrate Esterases (CE) in 4 proteins; Carbohydrate-Binding Modules (CBM) in 15 proteins

GH1
  GIA52_05335 [WZT72868.1]
  GIA52_02805 [WZT72419.1]
GH2
  GIA52_11570 [WZT73978.1]
  GIA52_07630 [WZT75184.1]
  GIA52_02670 [WZT72393.1]
  GIA52_02885 [WZT72434.1]
GH3
  GIA52_01425 (fragment) [WZT75080.1]
  GIA52_07850 [WZT73326.1]
GH5
  GIA52_17470 [WZT75011.1]
GH6
  GIA52_17080 [WZT74946.1]
  GIA52_11130 [WZT73900.1]
GH8
  GIA52_00160 [WZT71949.1]
GH10
  GIA52_08015 [WZT73359.1]
GH12
  GIA52_17985 [WZT75420.1]
  GIA52_17725 [WZT75378.1]
GH13
  GIA52_00140 (TreY) [WZT71945.1]
  GIA52_03300 [WZT72510.1]
  GIA52_09380 [WZT73600.1]
  GIA52_14650 (TreS) [WZT74526.1]
  GIA52_09225 [WZT75215.1]
  GIA52_15840 [WZT75339.1]
GH15
  GIA52_12415 [WZT75277.1]
  GIA52_03350 [WZT72520.1]
GH16
  GIA52_16215 [WZT74798.1]
  GIA52_13180 [WZT74262.1]
GH18
  GIA52_17460 [WZT75009.1]
GH20
  GIA52_02580 [WZT72379.1]
  GIA52_07980 [WZT73352.1]
GH25
  GIA52_11095 [WZT73893.1]
GH26
  GIA52_01505 [WZT75083.1]
  GIA52_13355 [WZT74296.1]
GH29
  GIA52_07460 [WZT73259.1]
GH31
  GIA52_16505 [WZT74849.1]
GH35
  GIA52_09190 [WZT73563.1]
GH36
  GIA52_09670 [WZT73650.1]
  GIA52_11600 [WZT73984.1]
  GIA52_11565 [WZT75260.1]
GH38
  GIA52_06805 [WZT73137.1]
  GIA52_17465 [WZT75010.1]
GH42
  GIA52_11560 [WZT73977.1]
  GIA52_03995 [WZT72636.1]
GH43
  GIA52_16395 [WZT74829.1]
GH51
  GIA52_09165 [WZT73558.1]
GH65
  GIA52_05830 [WZT72961.1]
GH78
  GIA52_09515 [WZT73622.1]
GH92
  GIA52_06875 [WZT75174.1]
  GIA52_05710 [WZT75155.1]
GH93+CBM35
  GIA52_05340 [WZT72869.1]
GH114
  GIA52_05990 [WZT72989.1]
GH127
  GIA52_09265 [WZT73577.1]
GH184
  GIA52_18165 [WZT75483.1]
  GIA52_11845 [WZT74026.1]
GHnc
  GIA52_10800 [WZT73841.1]
  GIA52_11150 [WZT73903.1]
  GIA52_09035 [WZT73536.1]
  GIA52_17955 [WZT75415.1]
  GIA52_09895 [WZT73689.1]
  GIA52_01420 [WZT72170.1]
  GIA52_09490 (fragment) [WZT75218.1]
GHnc+CBM50
  GIA52_03685 [WZT72583.1]
GT1
  GIA52_12925 [WZT74213.1]
  GIA52_12960 [WZT74220.1]
GT2
  GIA52_16235 [WZT74802.1]
  GIA52_12320 [WZT74110.1]
  GIA52_11180 [WZT73909.1]
  GIA52_12310 [WZT74108.1]
  GIA52_11200 [WZT73913.1]
  GIA52_00150 [WZT71947.1]
  GIA52_03505 [WZT72548.1]
  GIA52_01765 [WZT72230.1]
  GIA52_08475 [WZT73440.1]
  GIA52_16185 [WZT74792.1]
  GIA52_16190 [WZT74793.1]
  GIA52_08005 [WZT73357.1]
  GIA52_00450 [WZT72002.1]
  GIA52_13350 [WZT74295.1]
  GIA52_16230 [WZT74801.1]
  GIA52_01515 [WZT75084.1]
  GIA52_12290 [WZT74105.1]
  GIA52_11210 [WZT73915.1]
  GIA52_00175 [WZT71952.1]
  GIA52_11245 [WZT73922.1]
  GIA52_12355 [WZT74117.1]
  GIA52_02265 [WZT72321.1]
GT2+GT2
  GIA52_12350 [WZT74116.1]
GT2+GTnc
  GIA52_11240 [WZT73921.1]
GT4
  GIA52_02295 [WZT72327.1]
  GIA52_12715 [WZT74179.1]
  GIA52_10955 [WZT73867.1]
  GIA52_14640 [WZT75311.1]
  GIA52_11080 [WZT73890.1]
  GIA52_14155 [WZT74439.1]
  GIA52_16210 [WZT74797.1]
  GIA52_11155 [WZT73904.1]
  GIA52_11865 [WZT74030.1]
  GIA52_11205 [WZT73914.1]
  GIA52_13115 [WZT74249.1]
  GIA52_02770 [WZT72412.1]
  GIA52_12295 [WZT74106.1]
  GIA52_12360 [WZT74118.1]
  GIA52_14670 (GlgA) [WZT74529.1]
  GIA52_02760 [WZT72410.1]
  GIA52_02755 [WZT72409.1]
GT9
  GIA52_14165 [WZT74441.1]
  GIA52_14175 [WZT74443.1]
  GIA52_14135 [WZT74436.1]
GT20
  GIA52_11475 (OtsA) [WZT73963.1]
GT26
  GIA52_02300 [WZT72328.1]
GT28
  GIA52_12225 (MurG) [WZT74094.1]
GT39
  GIA52_08650 [WZT73470.1]
GT51
  GIA52_10730 [WZT73830.1]
  GIA52_09120 [WZT75212.1]
  GIA52_00345 [WZT71985.1]
GT81
  GIA52_16665 [WZT74875.1]
GT83
  GIA52_08705 [WZT73481.1]
GT94
  GIA52_12340 [WZT74114.1]
GT119
  GIA52_05025 [WZT72816.1]
  GIA52_12220 (FtsW) [WZT74093.1]
GTnc
  GIA52_11135 (fragment) [WZT73901.1]
  GIA52_11280 [WZT73928.1]
  GIA52_16200 [WZT74795.1]
  GIA52_00440 [WZT75057.1]
  GIA52_16225 [WZT74800.1]
  GIA52_10535 [WZT73796.1]
  GIA52_14160 [WZT74440.1]
  GIA52_14120 [WZT74433.1]
PL3
  GIA52_17760 [WZT75384.1]
CE7
  GIA52_01405 [WZT72167.1]
CE9
  GIA52_06895 (NagA) [WZT73153.1]
  GIA52_05645 (NagA) [WZT72927.1]
CE14
  GIA52_01145 (McA) [WZT72124.1]
CBM13
  GIA52_16575 [WZT74859.1]
CBM38+GH81+CBM32+CBM32+CBM32
  GIA52_16540 [WZT74853.1]
CBM48+GH13
  GIA52_15835 [WZT74730.1]
  GIA52_04740 (GlgX) [WZT72767.1]
  GIA52_00145 (TreZ) [WZT71946.1]
  GIA52_15845 (GlgB) [WZT74731.1]
  GIA52_00135 (GlgX) [WZT71944.1]
CBM50
  GIA52_16925 [WZT74919.1]
  GIA52_18095 [WZT75441.1]
CBM50+CBM50+CBM50+GH184
  GIA52_12160 [WZT75270.1]
CBM63
  GIA52_17990 [WZT75421.1]
  GIA52_17720 (fragment) [WZT75377.1]

Together, these records describe Curtobacterium flaccumfaciens pv. flaccumfaciens NCPPB 1446.